EMBL GEMs Azotobacter chroococcum NCIMB 8003: Glycolysis
Organism: Azotobacter chroococcum NCIMB 8003
3 reactions and 4 genes.
The model file names no subsystems; reactions are grouped by the subsystem or pathway that their identifiers have in BiGG, VMH, KEGG or MetaCyc, so a group may be only a fragment of its pathway.

1. Dehydrogluconokinase, EC 2.7.1.13
   ATP + 2 H+ + 2-Dehydro-D-gluconate -> ADP + 6-Phospho-2-dehydro-D-gluconate  (cytosol)
   Genes: ACG10_RS09930 [WP_039804291_1]

2. Phosphogluconate 2 dehydrogenase, EC 1.1.1.43
   NADPH + 6-Phospho-2-dehydro-D-gluconate <-> 6-Phospho-D-gluconate + 2 H+ + NADP+  (cytosol)
   Genes: WP_039804295.1

3. GADktpp, EC 1.1.99.3
   FAD [cytosol] + D-Gluconate [periplasm] <-> FADH2 [cytosol] + 2-Dehydro-D-gluconate [periplasm]
   Genes: WP_040107338.1 and ACG10_RS21590 [WP_040107339_1]

Genes: ACG10_RS09930, WP_040107338.1, ACG10_RS21590, WP_039804295.1